Pathway: Citrate cycle (TCA cycle) - Leminorella grimontii
KEGG pathway lgb00020
Organism: Leminorella grimontii (Prokaryotes > Bacteria > Enterobacteria > Leminorella)
Derived from the reference map by orthology, which does not show that the pathway is active here.
Only part of this genome's gene assignments is listed here.
Class: Metabolism > Carbohydrate metabolism

[Citrate cycle, second carbon oxidation, 2-oxoglutarate => oxaloacetate (module M00011, complete in this genome)]
(1) 2-Oxoglutarate + Enzyme N6-(lipoyl)lysine => [Dihydrolipoyllysine-residue succinyltransferase] S-succinyldihydrolipoyllysine. 2-Oxoglutarate + Thiamin diphosphate <=> 3-Carboxy-1-hydroxypropyl-ThPP + CO2 (R00621, EC 1.2.4.2). Catalysed by 2-oxoglutarate dehydrogenase E1 component: sucA (V8L73_11810). Then: 3-Carboxy-1-hydroxypropyl-ThPP + Enzyme N6-(lipoyl)lysine <=> [Dihydrolipoyllysine-residue succinyltransferase] S-succinyldihydrolipoyllysine + Thiamin diphosphate (R03316, EC 1.2.4.2). Catalysed by 2-oxoglutarate dehydrogenase E1 component: sucA. Alternatively: 2-Oxoglutarate + Enzyme N6-(lipoyl)lysine <=> [Dihydrolipoyllysine-residue succinyltransferase] S-succinyldihydrolipoyllysine + CO2 (R01700, EC 1.2.4.2). Catalysed by 2-oxoglutarate dehydrogenase E1 component: sucA.
(2) [Dihydrolipoyllysine-residue succinyltransferase] S-succinyldihydrolipoyllysine <=> Succinyl-CoA + Enzyme N6-(dihydrolipoyl)lysine. Succinyl-CoA + Enzyme N6-(dihydrolipoyl)lysine <=> CoA + [Dihydrolipoyllysine-residue succinyltransferase] S-succinyldihydrolipoyllysine (R02570, EC 2.3.1.61). Catalysed by 2-oxoglutarate dehydrogenase E2 component (dihydrolipoamide succinyltransferase): odhB (V8L73_11805).
(3) Enzyme N6-(dihydrolipoyl)lysine <=> Enzyme N6-(lipoyl)lysine. Reaction R07618.
(4) Succinyl-CoA <=> Succinate. ATP + Succinate + CoA <=> ADP + Orthophosphate + Succinyl-CoA (R00405, EC 6.2.1.5). Catalysed by succinyl-CoA synthetase alpha subunit: sucD (V8L73_11795); succinyl-CoA synthetase beta subunit: sucC (V8L73_11800).
(5) Succinate <=> Fumarate. Quinone + Succinate <=> Hydroquinone + Fumarate (R02164, EC 1.3.5.1). Catalysed by succinate dehydrogenase flavoprotein subunit: frdA (V8L73_16790), frdA (V8L73_17660); succinate dehydrogenase subunit C: frdC (V8L73_16800), frdC (V8L73_17670); succinate dehydrogenase subunit D: frdD (V8L73_16805), frdD (V8L73_17675).
(6) Fumarate <=> (S)-Malate. (S)-Malate <=> Fumarate + H2O (R01082, EC 4.2.1.2). Catalysed by fumarate hydratase subunit alpha: V8L73_06575; fumarate hydratase, class II: fumC (V8L73_09440).
(7) (S)-Malate <=> Oxaloacetate. (S)-Malate + NAD+ <=> Oxaloacetate + NADH + H+ (R00342, EC 1.1.1.37). Catalysed by malate dehydrogenase: mdh (V8L73_16185).

[Citrate cycle, first carbon oxidation, oxaloacetate => 2-oxoglutarate (module M00010, complete in this genome)]
(1) Oxaloacetate + Acetyl-CoA <=> Citrate. Reaction R00351.
(2) Citrate <=> Isocitrate. Citrate <=> cis-Aconitate + H2O (R01325, EC 4.2.1.3). Catalysed by aconitate hydratase 2 / 2-methylisocitrate dehydratase: acnB (V8L73_13685); aconitate hydratase A / 2-methylisocitrate dehydratase: acnA (V8L73_14455). Then: Isocitrate <=> cis-Aconitate + H2O (R01900, EC 4.2.1.3). Catalysed by aconitate hydratase 2 / 2-methylisocitrate dehydratase: acnB; aconitate hydratase A / 2-methylisocitrate dehydratase: acnA. Alternatively: Citrate <=> Isocitrate (R01324, EC 4.2.1.3). Catalysed by aconitate hydratase 2 / 2-methylisocitrate dehydratase: acnB; aconitate hydratase A / 2-methylisocitrate dehydratase: acnA.
(3) Isocitrate => 2-Oxoglutarate. Isocitrate + NADP+ <=> Oxalosuccinate + NADPH + H+ (R01899, EC 1.1.1.42). Catalysed by isocitrate dehydrogenase: icd (V8L73_08235). Then: Oxalosuccinate <=> 2-Oxoglutarate + CO2 (R00268, EC 1.1.1.42). Catalysed by isocitrate dehydrogenase: icd. Alternatively: Isocitrate + NADP+ <=> 2-Oxoglutarate + CO2 + NADPH + H+ (R00267, EC 1.1.1.42). Catalysed by isocitrate dehydrogenase: icd.

[Pyruvate oxidation, pyruvate => acetyl-CoA (module M00307, complete in this genome)]
(1) Pyruvate + Thiamin diphosphate => 2-(alpha-Hydroxyethyl)thiamine diphosphate. Pyruvate + Thiamin diphosphate <=> 2-(alpha-Hydroxyethyl)thiamine diphosphate + CO2 (R00014, EC 1.2.4.1). Catalysed by pyruvate dehydrogenase E1 component: aceE (V8L73_13720).
(2) 2-(alpha-Hydroxyethyl)thiamine diphosphate + Enzyme N6-(lipoyl)lysine <=> [Dihydrolipoyllysine-residue acetyltransferase] S-acetyldihydrolipoyllysine + Thiamin diphosphate (R03270, EC 1.2.4.1). Catalysed by pyruvate dehydrogenase E1 component: aceE.
(3) [Dihydrolipoyllysine-residue acetyltransferase] S-acetyldihydrolipoyllysine <=> Acetyl-CoA + Enzyme N6-(dihydrolipoyl)lysine. Acetyl-CoA + Enzyme N6-(dihydrolipoyl)lysine <=> CoA + [Dihydrolipoyllysine-residue acetyltransferase] S-acetyldihydrolipoyllysine (R02569, EC 2.3.1.12). Catalysed by pyruvate dehydrogenase E2 component (dihydrolipoyllysine-residue acetyltransferase): aceF (V8L73_13715).
- Alternative to steps 1-3: Pyruvate => Acetyl-CoA. Pyruvate + CoA + NAD+ <=> Acetyl-CoA + CO2 + NADH + H+ (R00209, EC 1.2.1.104). Catalysed by pyruvate dehydrogenase E1 component: aceE; pyruvate dehydrogenase E2 component (dihydrolipoyllysine-residue acetyltransferase): aceF. Alternatively: 2 Reduced ferredoxin + Acetyl-CoA + CO2 + 2 H+ <=> 2 Oxidized ferredoxin + Pyruvate + CoA (R01196, EC 1.2.7.1). Catalysed by pyruvate-ferredoxin/flavodoxin oxidoreductase: nifJ (V8L73_10010). Alternatively: Pyruvate + CoA + Oxidized flavodoxin <=> Acetyl-CoA + CO2 + Reduced flavodoxin (R10866, EC 1.2.8.1). Catalysed by pyruvate-ferredoxin/flavodoxin oxidoreductase: nifJ.
(4) Enzyme N6-(dihydrolipoyl)lysine <=> Enzyme N6-(lipoyl)lysine. Reaction R07618.

[Further reactions]
- Oxaloacetate => Phosphoenolpyruvate. ATP + Oxaloacetate <=> ADP + Phosphoenolpyruvate + CO2 (R00341, EC 4.1.1.49). Catalysed by phosphoenolpyruvate carboxykinase (ATP): pckA (V8L73_01800).

[Modules complete in this genome]
- Citrate cycle, first carbon oxidation, oxaloacetate => 2-oxoglutarate (M00010)
- Citrate cycle, second carbon oxidation, 2-oxoglutarate => oxaloacetate (M00011)
- Gluconeogenesis, oxaloacetate => fructose-6P (M00003)
- Pyruvate oxidation, pyruvate => acetyl-CoA (M00307)
